MapMan bin: Lipid metabolism > lipid droplet-associated activities > peroxygenase (CALEOSIN/CLO/PXG)
Species: Davidia involucrata
Database: MapMan bin assignment (PLAZA 5.0)
Identifier: 5.9.3
Parent bin: Lipid metabolism > lipid droplet-associated activities

Genes assigned to this bin (4):
Dinv28080, Dinv27104, Dinv29811, Dinv18654
